Organism: Tunturiibacter empetritectus. Proteins placed by automatic annotation (unreviewed entries).

Sub-pathway: CDP-diacylglycerol from sn-glycerol 3-phosphate
Step 3 of 3: phosphatidate cytidylyltransferase (EC 2.7.7.41). Genes: HDF08_001033 (A0A852VHI9)
  a 1,2-diacyl-sn-glycero-3-phosphate + CTP + H(+) = a CDP-1,2-diacyl-sn-glycerol + diphosphate [RHEA:16229]

Pathway: CDP-diacylglycerol biosynthesis (phospholipid metabolism) in Tunturiibacter empetritectus.
